# RNA biosynthesis > transcriptional regulation > transcriptional repression > LEUNIG-SEUSS repressor complex > component LUG/LUH

Organism: Digitaria exilis
Source: MapMan bin assignment (PLAZA 5.0)

Genes assigned to this bin (10):
Dexi1A01G0031100, Dexi1B01G0030100, Dexi5A01G0004580, Dexi5A01G0019690, Dexi5A01G0019700, Dexi5B01G0004730, Dexi5B01G0019880, Dexi5B01G0019890, Dexi9A01G0000140, Dexi9B01G0000170

Identifier: 15.5.51.6.1
Parent bin: RNA biosynthesis > transcriptional regulation > transcriptional repression > LEUNIG-SEUSS repressor complex
